Photobacterium_phosphoreum_MAG_01_testmultiplegenomes (TheMEMOLab/SalmonMicrobialGenomeAtlas_SMGA): Streptomycin biosynthesis
Organism: Photobacterium phosphoreum
5 reactions and 2 genes.
The model file names no subsystems; reactions are grouped by the subsystem or pathway that their identifiers have in BiGG, VMH, KEGG or MetaCyc, so a group may be only a fragment of its pathway.

- H2O + 1D-myo-Inositol 3-phosphate -> Phosphate + Myo-Inositol in the cytosol. 1D myo Inositol 3 phosphate phosphohydrolase (EC 3.1.3.25), encoded by Photobacterium_phosphoreum_MAG_01__testmultiplegenomes.RAST.CDS.51.
- D-Glucose 1-phosphate + DTTP -> Diphosphate + DTDPglucose in the cytosol. dTTP alpha D glucose 1 phosphate thymidylyltransferase (EC 2.7.7.24), encoded by unknown gene.
- DTDPglucose -> H2O + DTDP-4-dehydro-6-deoxy-D-glucose in the cytosol. dTDPglucose 4 6 hydro lyase (EC 4.2.1.46), encoded by Photobacterium_phosphoreum_MAG_01__testmultiplegenomes.RAST.CDS.144.
- DTDP-4-dehydro-6-deoxy-D-glucose -> DTDP-4-dehydro-6-deoxy-L-mannose in the cytosol. dTDP 4 dehydro 6 deoxy D glucose 3 5 epimerase (EC 5.1.3.13), encoded by unknown gene.
- H+ + NADPH + DTDP-4-dehydro-6-deoxy-L-mannose -> NADP+ + DTDP-L-rhamnose in the cytosol. dTDP 6 deoxy L mannose NADP plus 4 oxidoreductase (EC 1.1.1.133), encoded by unknown gene.

Genes: Photobacterium_phosphoreum_MAG_01__testmultiplegenomes.RAST.CDS.51, Photobacterium_phosphoreum_MAG_01__testmultiplegenomes.RAST.CDS.144